FMN biosynthesis in Alicyclobacillus tolerans

Class: Cofactor biosynthesis. Proteins placed by automatic annotation (unreviewed entries).

Sub-pathway: FMN from riboflavin (ATP route)
Step 1 of 1: riboflavin kinase (EC 2.7.1.26); FAD synthase (EC 2.7.7.2). Genes: SAMN05443507_11230 (A0A1M6RJ95)
  riboflavin + ATP = FMN + ADP + H(+) [RHEA:14357]
  FMN + ATP + H(+) = FAD + diphosphate [RHEA:17237]
